Organism: Marchantia polymorpha
Source: MapMan bin assignment (PLAZA 5.0)

Genes assigned to this bin (2):
- Mapoly0049s0019
- Mapoly0001s0331

MapMan bin: Coenzyme metabolism > iron-sulfur cluster assembly machinery > mitochondrial ISC system > export machinery > transport protein (ATM)
Identifier: 7.11.2.3.1
Parent bin: Coenzyme metabolism > iron-sulfur cluster assembly machinery > mitochondrial ISC system > export machinery
